Lipoprotein biosynthesis (diacylglyceryl transfer) in Marinigracilibium pacificum

Class: Protein modification. Proteins placed by automatic annotation (unreviewed entries).

Member: phosphatidylglycerol--prolipoprotein diacylglyceryl transferase (EC 2.5.1.145). Genes: lgt (HH304_00365, A0A848J0Q6)
  L-cysteinyl-[prolipoprotein] + a 1,2-diacyl-sn-glycero-3-phospho-(1'-sn-glycerol) = an S-1,2-diacyl-sn-glyceryl-L-cysteinyl-[prolipoprotein] + sn-glycerol 1-phosphate + H(+) [RHEA:56712]
